Organism: Populus trichocarpa
Source: MapMan bin assignment (PLAZA 5.0)

Genes assigned to this bin (6):
- LOC18096446 (serine/arginine-rich-splicing factor SR34)
- LOC18098659 (serine/arginine-rich splicing factor SR30)
- LOC18103658 (serine/arginine-rich splicing factor SR34A)
- LOC18105481 (serine/arginine-rich splicing factor SR34A)
- LOC7462688 (serine/arginine-rich-splicing factor SR34)
- LOC7481727 (serine/arginine-rich splicing factor SR30)

MapMan bin: RNA processing > pre-mRNA splicing > spliceosome-associated non-snRNP factor activities > splicing factor (SR30/34)
Identifier: 16.2.6.1
Parent bin: RNA processing > pre-mRNA splicing > spliceosome-associated non-snRNP factor activities
